Pathway: Aminobenzoate degradation - Oxynema acuminatum
KEGG pathway oac00627
Organism: Oxynema acuminatum (Prokaryotes > Bacteria > Cyanobacteriota > Oxynema)
The steps and any description are KEGG's general ones. This genome's genes are matched to them by orthology.
Class: Metabolism > Xenobiotics biodegradation and metabolism

Reactions
- Benzoyl phosphate => Benzoate. Benzoyl phosphate + H2O <=> Benzoate + Orthophosphate (R01421, EC 3.6.1.7). Catalysed by acylphosphatase: Oscil6304_5424.
- Phenol => 4-Hydroxybenzoate. 4-Hydroxybenzoate <=> Phenol + CO2 (R01238, EC 4.1.1.61). Catalysed by flavin prenyltransferase: Oscil6304_3260.
- Benzamide => Benzoate. Benzamide + H2O <=> Benzoate + Ammonia (R05590, EC 3.5.1.4). Catalysed by amidase: Oscil6304_5072.
